Aminoacyl-tRNA synthetases in Pradoshia D12

Genome GCF_008935075.1 (Bacilli); 22 of 26 orthologous groups present.

- AlaS, Alanyl-tRNA synthetase (COG0013; EC 6.1.1.7): F7984_RS14125 (WP_066105403.1, 879 aa)
  tRNA(Ala) + L-alanine + ATP = L-alanyl-tRNA(Ala) + AMP + diphosphate
- AsnS, Aspartyl/asparaginyl-tRNA synthetase (COG0017; EC 6.1.1.22): F7984_RS11335 (WP_066107371.1, 430 aa)
  tRNA(Asn) + L-asparagine + ATP = L-asparaginyl-tRNA(Asn) + AMP + diphosphate + H(+)
- ArgS, Arginyl-tRNA synthetase (COG0018; EC 6.1.1.19): F7984_RS16590 (WP_140461733.1, 561 aa), F7984_RS18210 (WP_140461899.1, 556 aa)
  tRNA(Arg) + L-arginine + ATP = L-arginyl-tRNA(Arg) + AMP + diphosphate
- AspS, Aspartyl-tRNA synthetase (COG0173; EC 6.1.1.12): F7984_RS14195 (WP_140461983.1, 594 aa)
  tRNA(Asp) + L-aspartate + ATP = L-aspartyl-tRNA(Asp) + AMP + diphosphate
- CysS, Cysteinyl-tRNA synthetase (COG0215; EC 6.1.1.16): F7984_RS00535 (WP_066103047.1, 465 aa)
  tRNA(Cys) + L-cysteine + ATP = L-cysteinyl-tRNA(Cys) + AMP + diphosphate
- GatA, Asp-tRNAAsn/Glu-tRNAGln amidotransferase A subunit or related amidase (COG0154; EC 6.3.5.7): F7984_RS01955 (WP_066108465.1, 489 aa), F7984_RS08040 (WP_140461342.1, 499 aa)
  L-glutamyl-tRNA(Gln) + L-glutamine + ATP + H2O = L-glutaminyl-tRNA(Gln) + L-glutamate + ADP + phosphate + H(+)
- GatB, Asp-tRNAAsn/Glu-tRNAGln amidotransferase B subunit (COG0064): F7984_RS01960 (WP_140462131.1, 476 aa)
- GatC, Asp-tRNAAsn/Glu-tRNAGln amidotransferase C subunit (COG0721): F7984_RS01950 (WP_066108467.1, 96 aa)
- GRS1, Glycyl-tRNA synthetase (COG0423; EC 6.1.1.14): F7984_RS13785 (WP_066105215.1, 460 aa)
  tRNA(Gly) + glycine + ATP = glycyl-tRNA(Gly) + AMP + diphosphate
- HisS, Histidyl-tRNA synthetase (COG0124; EC 6.1.1.21): F7984_RS14200 (WP_140461982.1, 424 aa)
  tRNA(His) + L-histidine + ATP = L-histidyl-tRNA(His) + AMP + diphosphate + H(+)
- IleS, Isoleucyl-tRNA synthetase (COG0060; EC 6.1.1.5): F7984_RS06440 (WP_066100661.1, 924 aa)
  tRNA(Ile) + L-isoleucine + ATP = L-isoleucyl-tRNA(Ile) + AMP + diphosphate
- LeuS, Leucyl-tRNA synthetase (COG0495; EC 6.1.1.4): F7984_RS15590 (WP_066109137.1, 803 aa)
  tRNA(Leu) + L-leucine + ATP = L-leucyl-tRNA(Leu) + AMP + diphosphate
- LysU, Lysyl-tRNA synthetase (class II) (COG1190; EC 6.1.1.6): F7984_RS00420 (WP_148631318.1, 495 aa)
  tRNA(Lys) + L-lysine + ATP = L-lysyl-tRNA(Lys) + AMP + diphosphate
- MetG, Methionyl-tRNA synthetase (COG0143; EC 6.1.1.10): F7984_RS00210 (WP_066103195.1, 655 aa)
  tRNA(Met) + L-methionine + ATP = L-methionyl-tRNA(Met) + AMP + diphosphate
- PheS, Phenylalanyl-tRNA synthetase alpha subunit (COG0016; EC 6.1.1.20): F7984_RS14960 (WP_066108785.1, 345 aa)
  tRNA(Phe) + L-phenylalanine + ATP = L-phenylalanyl-tRNA(Phe) + AMP + diphosphate + H(+)
- PheT, Phenylalanyl-tRNA synthetase beta subunit (COG0072; EC 6.1.1.20): F7984_RS14955 (WP_140462239.1, 804 aa)
  tRNA(Phe) + L-phenylalanine + ATP = L-phenylalanyl-tRNA(Phe) + AMP + diphosphate + H(+)
- ProS, Prolyl-tRNA synthetase (COG0442; EC 6.1.1.15): F7984_RS07010 (WP_140461283.1, 566 aa)
  tRNA(Pro) + L-proline + ATP = L-prolyl-tRNA(Pro) + AMP + diphosphate
- SerS, Seryl-tRNA synthetase (COG0172; EC 6.1.1.11): F7984_RS00080 (WP_066103313.1, 426 aa)
  (1) tRNA(Ser) + L-serine + ATP = L-seryl-tRNA(Ser) + AMP + diphosphate + H(+). (2) tRNA(Sec) + L-serine + ATP = L-seryl-tRNA(Sec) + AMP + diphosphate + H(+)
- TrpS, Tryptophanyl-tRNA synthetase (COG0180; EC 6.1.1.2): F7984_RS04880 (WP_140461156.1, 329 aa)
  tRNA(Trp) + L-tryptophan + ATP = L-tryptophyl-tRNA(Trp) + AMP + diphosphate + H(+)
- TyrS, Tyrosyl-tRNA synthetase (COG0162; EC 6.1.1.1): F7984_RS15375 (WP_140462220.1, 420 aa)
  tRNA(Tyr) + L-tyrosine + ATP = L-tyrosyl-tRNA(Tyr) + AMP + diphosphate + H(+)
- ThrS, Threonyl-tRNA synthetase (COG0441; EC 6.1.1.3): F7984_RS15075 (WP_066108853.1, 642 aa)
  tRNA(Thr) + L-threonine + ATP = L-threonyl-tRNA(Thr) + AMP + diphosphate + H(+)
- ValS, Valyl-tRNA synthetase (COG0525; EC 6.1.1.9): F7984_RS14445 (WP_066105564.1, 883 aa)
  tRNA(Val) + L-valine + ATP = L-valyl-tRNA(Val) + AMP + diphosphate
Not found in this genome: GlyS (COG0751), GlyQ (COG0752), LysS (COG1384), SepRS (COG2024)
